A KEGG organism pathway
Organism: Alteracholeplasma palmae (Prokaryotes > Bacteria > Mycoplasmatota > Acholeplasma)
Projected from a reference pathway through KEGG orthologs, so not all of it need apply to this organism.

[Genes]
ligA (BN85401310): DNA ligase (NAD+) [K01972; EC 6.5.1.2]
dnaB (BN85412530): replicative DNA helicase [K02314; EC 5.6.2.3]
dnaG (BN85405890): DNA primase [K02316; EC 2.7.7.101]
polA (BN85404790): DNA polymerase I [K02335; EC 2.7.7.7]
dnaE (BN85411890): DNA polymerase III subunit alpha [K02337; EC 2.7.7.7]
dnaN (BN85400020): DNA polymerase III subunit beta [K02338; EC 2.7.7.7]
holA (BN85407080): DNA polymerase III subunit delta [K02340; EC 2.7.7.7]
holB (BN85413110): DNA polymerase III subunit delta' [K02341; EC 2.7.7.7]
dnaQ (BN85407090): DNA polymerase III subunit epsilon [K02342; EC 2.7.7.7]
dnaX (BN85414120): DNA polymerase III subunit gamma/tau [K02343; EC 2.7.7.7]
ssb2 (BN85408770): single-strand DNA-binding protein [K03111]
ssb1 (BN85412560): single-strand DNA-binding protein [K03111]
rnhA (BN85405510): ribonuclease HI [K03469; EC 3.1.26.4]
rnhB (BN85404720): ribonuclease HII [K03470; EC 3.1.26.4]
rnhC (BN85409300): ribonuclease HIII [K03471; EC 3.1.26.4]
polC (BN85404020): DNA polymerase III subunit alpha, Gram-positive type [K03763; EC 2.7.7.7]

The pathway described above: DNA replication - Alteracholeplasma palmae
KEGG pathway apal03030
Class: Genetic Information Processing > Replication and repair
